ADP-L-glycero-beta-D-manno-heptose biosynthesis in Winslowiella iniecta

Class: Nucleotide-sugar biosynthesis. Proteins placed by automatic annotation (unreviewed entries).

Sub-pathway: ADP-L-glycero-beta-D-manno-heptose from D-glycero-beta-D-manno-heptose 7-phosphate
Step 3 of 4: D-glycero-beta-D-manno-heptose 1-phosphate adenylyltransferase (EC 2.7.7.70); D-glycero-beta-D-manno-heptose-7-phosphate kinase (EC 2.7.1.167). Genes: hldE (NG42_09995, A0A0L7T429)
  D-glycero-beta-D-manno-heptose 1-phosphate + ATP + H(+) = ADP-D-glycero-beta-D-manno-heptose + diphosphate [RHEA:27465]
  D-glycero-beta-D-manno-heptose 7-phosphate + ATP = D-glycero-beta-D-manno-heptose 1,7-bisphosphate + ADP + H(+) [RHEA:27473]
Step 4 of 4: ADP-glyceromanno-heptose 6-epimerase (EC 5.1.3.20). Genes: rfaD (NG42_18180, A0A0L7SXZ5)
  ADP-D-glycero-beta-D-manno-heptose = ADP-L-glycero-beta-D-manno-heptose [RHEA:17577]
